Organism: Helicobacter cinaedi CCUG 18818 = ATCC BAA-847
Category: Metabolite Pathway / Metabolic
Propagated by homology from SMP0000785

Reactions among these elements
1. 3-Ketopimeloyl-[acp] methyl ester + NADPH + Hydrogen Ion => NADP + 3-Hydroxypimeloyl-[acp] methyl ester ; catalyst: 3-oxoacyl-[acyl-carrier-protein] reductase
2. 3-Ketoglutaryl-[acp] methyl ester  + NADPH + Hydrogen Ion => NADP + a 3R-hydroxyglutaryl-[acp] methyl ester; catalyst: 3-oxoacyl-[acyl-carrier-protein] reductase
3. a pimeloyl-[acp] + L-Alanine => Carbon dioxide + a holo-[acyl-carrier protein] + 8-amino-7-oxononanoic acid; catalyst: 8-amino-7-oxononanoate synthase
4. Dethiobiotin + 2 S-Adenosylmethionine + 2 Hydrogen Ion + a sulfurated [sulfur carrier] => Biotin + 2 L-Methionine + 2 5'-Deoxyadenosine; catalyst: biotin synthase

Proteins
3-oxoacyl-[acyl-carrier-protein] synthase 2; 3-oxoacyl-[acyl-carrier-protein] reductase; 3-hydroxyacyl-[acyl-carrier-protein] dehydratase FabZ; Enoyl-[acyl-carrier-protein] reductase [NADH]; 8-amino-7-oxononanoate synthase; Adenosylmethionine-8-amino-7-oxononanoate aminotransferase; ATP-dependent dethiobiotin synthetase BioD; Biotin synthase

Genes in the diagram
birA, fabF, fabG, fabZ, HCBAA847_2187

Compounds and other labels in the diagram
3-Hydroxypimeloyl-[acp] methyl ester ; 3-Ketoglutaryl-[acp] methyl ester ; 3-Ketopimeloyl-[acp] methyl ester; 5'-Deoxyadenosine; 7,8-Diaminononanoate; 8-amino-7-oxononanoic acid; a 3R-hydroxyglutaryl-[acp] methyl ester; Adenosine diphosphate; Adenosine monophosphate; Adenosine triphosphate; a holo-[acyl-carrier protein]; a malonyl-[acp]; a malonyl-[acp] methyl ester; an enoylpimeloyl-[acp] methyl ester; a pimeloyl-[acp]; a pimeloyl-[acp] methyl ester; Apo-[carboxylase]; a sulfurated [sulfur carrier]; Biotin; Biotin-Carboxyl Carrying Protein; Biotinyl-5'-AMP; Carbon dioxide; Dethiobiotin; diphosphate; Enoylglutaryl-[acp] methyl ester ; Fatty acid; Glutaryl-[acp] methyl ester ; Hydrogen Ion; L-Alanine; L-Methionine; Methanol; NADP; NADPH; Phosphate; S-Adenosyl-4-methylthio-2-oxobutanoate; S-Adenosylhomocysteine; S-Adenosylmethionine; Water

Description
Biotin (vitamin H or vitamin B7) is the essential cofactor of biotin-dependent carboxylases, such as pyruvate carboxylase and acetyl-CoA carboxylase. In E. coli and many organisms, pimelate thioester is derived from malonyl-ACP. The pathway starts with a malonyl-[acp] interacting with S-adenosylmethionine through a biotin synthesis protein BioC resulting in an S-adenosylhomocysteine and a malonyl-[acp] methyl ester. The latter compound is then involved in the synthesis of a 3-ketoglutaryl-[acp] methyl ester through a 3-oxoacyl-[acyl-carrier-protein] synthase. The compound 3-ketoglutaryl-[acp] methyl ester is reduced by a NADPH-mediated 3-oxoacyl-[acyl-carrier-protein] reductase resulting in a 3R-hydroxyglutaryl-[acp] methyl ester. It is then dehydrated through a (3R)-hydroxymyristoyl-[acp] dehydratase producing an enoylglutaryl-[acp] methyl ester. enoylglutaryl-[acp] methyl ester is then reduced through an NADPH mediated enoyl-acp-reductase [NADH] resulting in a glutaryl-[acp] methyl ester. Continuing, glutaryl-[acp] methyl ester interacts with a malonyl-[acp] through a 3-oxoacyl-[acp] synthase 2 resulting in a 3-ketopimeloyl [acp] methyl ester then is further reduced through an NADPH 3-oxoacyl [acp] reductase producing a 3-hydroxypimeloyl-[acp] methyl ester and then dehydrated by (3R)-hydroxymyristoyl-[acp] dehydratase to produce an enoylpimeloyl-[acp] methyl ester. The product is then reduced by an NADPH-dependent enoyl-[acp]reductase resulting in a pimeloyl-[acp] methyl ester. Reacting with water through a carboxylesterase, pimeloyl-[acp] methyl ester is converted into a pimeloyl-[acp] and a methanol. The pimeloyl-acp reacts with L-alanine through an 8-amino-7-oxononanoate synthase resulting in 8-amino-7-oxononanoate which in turn reacts with S-adenosylmethionine through a 7,8-diaminonanoate transaminase resulting in an S-adenosyl-4-methylthio-2-oxobutanoate and 7,8-diaminononanoate. The latter compound is then dephosphorylated through a dethiobiotin synthetase resulting in a dethiobiotin. This compound interacts with a sulfurated[sulfur carrier), a hydrogen ion, and an S-adenosylmethionine through a biotin synthase to produce biotin and releasing L-methionine and a 5-deoxyadenosine. Finally, biotin is then metabolized by a bifunctional protein resulting in pyrophosphate and biotinyl-5-AMP which in turn reacts with the same protein (bifunctional protein birA resulting in a biotin carboxyl carrying protein. This product then enters fatty acid biosynthesis.

Pathway: Biotin Metabolism (SMP0643973)